Organism: Ceuthmochares aereus. Proteins placed by automatic annotation (unreviewed entries).

Sub-pathway: (R)-noradrenaline from dopamine
Step 1 of 1: dopamine beta-monooxygenase (EC 1.14.17.1). Genes: Dbh (CEUAER_R10005, A0A7L4K9F2)
  dopamine + 2 L-ascorbate + O2 = (R)-noradrenaline + 2 monodehydro-L-ascorbate radical + H2O [RHEA:19117]

Pathway: (R)-noradrenaline biosynthesis (catecholamine biosynthesis) in Ceuthmochares aereus.
